Methionine biosynthesis in Salaquimonas pukyongi RR3-28

Genome GCF_001953055.1 (Alphaproteobacteria); 7 of 10 orthologous groups present.

- ThrA, Homoserine dehydrogenase (COG0460; EC 1.1.1.3): BVL55_RS08405 (WP_075996511.1, 440 aa)
  (1) L-homoserine + NAD(+) = L-aspartate 4-semialdehyde + NADH + H(+). (2) L-homoserine + NADP(+) = L-aspartate 4-semialdehyde + NADPH + H(+)
- MetA, Homoserine O-succinyltransferase (COG1897; EC 2.3.1.46): BVL55_RS03790 (WP_075995799.1, 305 aa)
  L-homoserine + succinyl-CoA = O-succinyl-L-homoserine + CoA
- MetC, Cystathionine gamma-synthase (COG0626; EC 2.5.1.48): BVL55_RS02020 (WP_075995504.1, 398 aa), BVL55_RS06770 (WP_075996254.1, 402 aa)
  O-succinyl-L-homoserine + L-cysteine = L,L-cystathionine + succinate + H(+)
- MET17, O-acetylhomoserine sulfhydrylase (COG2873; EC 2.5.1.49): BVL55_RS10065 (WP_075996782.1, 439 aa), BVL55_RS16090 (WP_075997748.1, 427 aa)
  O-acetyl-L-homoserine + methanethiol = L-methionine + acetate + H(+)
- MetH1, Methionine synthase I (cobalamin-dependent), methyltransferase domain (COG0646; EC 2.1.1.13): BVL55_RS09900 (WP_075996754.1, 338 aa)
  (6S)-5-methyl-5,6,7,8-tetrahydrofolate + L-homocysteine = (6S)-5,6,7,8-tetrahydrofolate + L-methionine
- MetH2, Methionine synthase I, cobalamin-binding domain (COG1410; EC 2.1.1.13): BVL55_RS09960 (WP_075998062.1, 328 aa)
  (6S)-5-methyl-5,6,7,8-tetrahydrofolate + L-homocysteine = (6S)-5,6,7,8-tetrahydrofolate + L-methionine
- MetK, S-adenosylmethionine synthetase (COG0192; EC 2.5.1.6): BVL55_RS01025 (WP_075995347.1, 414 aa)
  L-methionine + ATP + H2O = S-adenosyl-L-methionine + phosphate + diphosphate
Not found in this genome: MET2 (COG2021), MetE (COG0620), MetK2 (COG1812)
